CTP biosynthesis via salvage pathway in Paenibacillus glucanolyticus

Class: Pyrimidine metabolism. Proteins placed by automatic annotation (unreviewed entries).

Sub-pathway: CTP from cytidine
Step 1 of 3: uridine/cytidine kinase (EC 2.7.1.48). Genes: AWU65_11995 (A0A163JHI4)
  uridine + ATP = UMP + ADP + H(+) [RHEA:16825]
  cytidine + ATP = CMP + ADP + H(+) [RHEA:24674]
